Polyketide sugar unit biosynthesis - Rahnella inusitata
KEGG pathway riu00523
Organism: Rahnella inusitata (Prokaryotes > Bacteria > Enterobacteria > Rahnella)
Projected from a reference pathway through KEGG orthologs, so not all of it need apply to this organism.
Class: Metabolism > Metabolism of terpenoids and polyketides

dTDP-L-Rha biosynthesis, Glc-1P => dTDP-L-Rha (module M00793, complete in this genome)
1. D-Glucose 1-phosphate => dTDP-glucose. dTTP + D-Glucose 1-phosphate <=> Diphosphate + dTDP-glucose (R02328, EC 2.7.7.24). Catalysed by glucose-1-phosphate thymidylyltransferase: rfbA (I2123_15020).
2. dTDP-glucose => dTDP-4-oxo-6-deoxy-D-glucose. dTDP-glucose <=> dTDP-4-oxo-6-deoxy-D-glucose + H2O (R06513, EC 4.2.1.46). Catalysed by dTDP-glucose 4,6-dehydratase: rfbB (I2123_15030).
3. dTDP-4-oxo-6-deoxy-D-glucose <=> dTDP-4-dehydro-beta-L-rhamnose (R06514, EC 5.1.3.13). Catalysed by dTDP-4-dehydrorhamnose 3,5-epimerase: rfbC (I2123_15015).
4. dTDP-4-dehydro-beta-L-rhamnose => dTDP-L-rhamnose. dTDP-L-rhamnose + NADP+ <=> dTDP-4-dehydro-beta-L-rhamnose + NADPH + H+ (R02777, EC 1.1.1.133). Catalysed by dTDP-4-dehydrorhamnose reductase: rfbD (I2123_15025).

Modules complete in this genome
- dTDP-L-Rha biosynthesis, Glc-1P => dTDP-L-Rha (M00793)
